Organism: Solanum tuberosum
Source: PlantRegMap
Method: promoter scan with the factor's binding motif, no further support

Genes with the motif in their promoter (271):
PGSC0003DMG400022231, PGSC0003DMG403005624, PGSC0003DMG400045644, PGSC0003DMG400024701, PGSC0003DMG400019200, PGSC0003DMG400026633, PGSC0003DMG400007042, PGSC0003DMG400030417, PGSC0003DMG400007228, PGSC0003DMG400030134, PGSC0003DMG400009799, PGSC0003DMG400009506, PGSC0003DMG400015190, PGSC0003DMG400004879, PGSC0003DMG400014556, PGSC0003DMG400022423, PGSC0003DMG400019254, PGSC0003DMG400025380, PGSC0003DMG400009274, PGSC0003DMG400032544, PGSC0003DMG400019402, PGSC0003DMG400017223, PGSC0003DMG401026923, PGSC0003DMG400035067, PGSC0003DMG400038907,
PGSC0003DMG400005212, PGSC0003DMG400011548, PGSC0003DMG402031089, PGSC0003DMG400007039, PGSC0003DMG400034385, PGSC0003DMG400022356, PGSC0003DMG402020250, PGSC0003DMG400025688, PGSC0003DMG400039263, PGSC0003DMG400029838, PGSC0003DMG400017483, PGSC0003DMG400009042, PGSC0003DMG400013912, PGSC0003DMG400020183, PGSC0003DMG400008589, PGSC0003DMG400015874, PGSC0003DMG400003687, PGSC0003DMG400009802, PGSC0003DMG400028894, PGSC0003DMG400045980, PGSC0003DMG400011574, PGSC0003DMG400006639, PGSC0003DMG400024686, PGSC0003DMG400015162, PGSC0003DMG400030909,
PGSC0003DMG400017451, PGSC0003DMG400044625, PGSC0003DMG400007295, PGSC0003DMG400033911, PGSC0003DMG400008108, PGSC0003DMG400031466, PGSC0003DMG400028316, PGSC0003DMG400014626, PGSC0003DMG400038275, PGSC0003DMG400024563, PGSC0003DMG402023885, PGSC0003DMG400030979, PGSC0003DMG400028458, PGSC0003DMG400014453, PGSC0003DMG400044281, PGSC0003DMG400028384, PGSC0003DMG400001751, PGSC0003DMG400012759, PGSC0003DMG403028300, PGSC0003DMG400025477, PGSC0003DMG400023151, PGSC0003DMG400004865, PGSC0003DMG400016623, PGSC0003DMG400029472, PGSC0003DMG400042344,
PGSC0003DMG400009744, PGSC0003DMG400009393, PGSC0003DMG401015455, PGSC0003DMG400005680, PGSC0003DMG400028805, PGSC0003DMG400045242, PGSC0003DMG400032118, PGSC0003DMG400033614, PGSC0003DMG400011114, PGSC0003DMG400028482, PGSC0003DMG400001580, PGSC0003DMG400035714, PGSC0003DMG400015761, PGSC0003DMG400007347, PGSC0003DMG401024957, PGSC0003DMG400023632, PGSC0003DMG400025034, PGSC0003DMG400005877, NBP35, PGSC0003DMG400001503, PGSC0003DMG400016029, PGSC0003DMG400001413, PGSC0003DMG402024957, PGSC0003DMG400036165, PGSC0003DMG400028835,
PGSC0003DMG400022558, PGSC0003DMG400006182, PGSC0003DMG400022897, PGSC0003DMG400027351, PGSC0003DMG401006935, PGSC0003DMG400000195, PGSC0003DMG400009093, PGSC0003DMG401006035, PGSC0003DMG400016621, PGSC0003DMG400028762, PGSC0003DMG400002163, PGSC0003DMG400037524, PGSC0003DMG403018810, PGSC0003DMG400000338, PGSC0003DMG400026216, PGSC0003DMG400038819, PGSC0003DMG401028101, PGSC0003DMG400043762, PGSC0003DMG400027119, PGSC0003DMG400008801, PGSC0003DMG400004986, PGSC0003DMG400019552, PGSC0003DMG400001848, PGSC0003DMG400001617, PGSC0003DMG400033586,
PGSC0003DMG400016669, PGSC0003DMG402022285, PGSC0003DMG400000387, PGSC0003DMG400005830, PGSC0003DMG400031153, 34G, PGSC0003DMG402031260, PGSC0003DMG400044170, PGSC0003DMG400004807, PGSC0003DMG400025267, PGSC0003DMG403030532, PGSC0003DMG400004073, PGSC0003DMG400040472, PGSC0003DMG400041236, PGSC0003DMG400004800, PGSC0003DMG400033903, PGSC0003DMG400013259, PGSC0003DMG400022286, PGSC0003DMG400043610, PGSC0003DMG400016786, PGSC0003DMG400007281, PGSC0003DMG400017171, PGSC0003DMG400037130, PGSC0003DMG400000951, PGSC0003DMG400035765,
PGSC0003DMG400041197, PGSC0003DMG400037643, PGSC0003DMG402000668, PGSC0003DMG400039284, PGSC0003DMG400003882, PGSC0003DMG400003808, PGSC0003DMG400012422, PGSC0003DMG400006266, PGSC0003DMG400027569, PGSC0003DMG400025535, PGSC0003DMG400021895, PGSC0003DMG400006265, PGSC0003DMG400011711, PGSC0003DMG402009392, PGSC0003DMG400033651, PGSC0003DMG400015581, PGSC0003DMG400011012, PGSC0003DMG400039634, PGSC0003DMG400014596, PGSC0003DMG400023606, PGSC0003DMG400022268, PGSC0003DMG400038259, PGSC0003DMG400004083, PGSC0003DMG400025877, PGSC0003DMG400016482,
PGSC0003DMG400023656, PGSC0003DMG400012765, PGSC0003DMG400010136, PGSC0003DMG400010372, PGSC0003DMG400044189, PGSC0003DMG400011684, PGSC0003DMG400009335, PGSC0003DMG400025578, PGSC0003DMG400016919, PGSC0003DMG400027785, PGSC0003DMG400004827, PGSC0003DMG400030257, PGSC0003DMG400008619, PGSC0003DMG400021931, PGSC0003DMG400040399, PGSC0003DMG400022942, PGSC0003DMG400043821, PGSC0003DMG400001406, PGSC0003DMG400007125, PGSC0003DMG401028242, PGSC0003DMG400002384, PGSC0003DMG400039569, PGSC0003DMG400009205, PGSC0003DMG400021496, PGSC0003DMG400043110,
PGSC0003DMG400006728, PGSC0003DMG400000368, PGSC0003DMG400006208, PGSC0003DMG400037589, PGSC0003DMG402006332, PGSC0003DMG400031528, PGSC0003DMG400008522, PGSC0003DMG400008511, PGSC0003DMG400025265, PGSC0003DMG400012650, PGSC0003DMG400046175, PGSC0003DMG400006735, PGSC0003DMG402018444, PGSC0003DMG400008285, PGSC0003DMG400021617, PGSC0003DMG400038891, PGSC0003DMG400046353, PGSC0003DMG400030747, PGSC0003DMG400020984, PGSC0003DMG400005015, PGSC0003DMG400011046, PGSC0003DMG400031068, PGSC0003DMG400000271, PGSC0003DMG400043340, PGSC0003DMG400042040,
PGSC0003DMG400003380, PGSC0003DMG400009350, PGSC0003DMG400030596, PGSC0003DMG400019376, PGSC0003DMG400041261, PGSC0003DMG400005174, PGSC0003DMG400042481, PGSC0003DMG400010913, PGSC0003DMG400007081, PGSC0003DMG400010429, PGSC0003DMG400011972, PGSC0003DMG400037078, PGSC0003DMG400019174, PGSC0003DMG400037333, PGSC0003DMG400002239, PGSC0003DMG400029323, PGSC0003DMG400040910, PGSC0003DMG400039282, PGSC0003DMG400024739, PGSC0003DMG400019014, PGSC0003DMG400022477, PGSC0003DMG400009953, PGSC0003DMG400018619, PGSC0003DMG400004706, PGSC0003DMG401015471,
PGSC0003DMG400014634, PGSC0003DMG400016129, PGSC0003DMG400029654, PGSC0003DMG400014860, PGSC0003DMG402024737, PGSC0003DMG400025857, PGSC0003DMG402030499, PGSC0003DMG400033945, PGSC0003DMG400039267, PGSC0003DMG400023542, PGSC0003DMG400013367, PGSC0003DMG403016981, PGSC0003DMG400029571, PGSC0003DMG402013505, PGSC0003DMG401032547, PGSC0003DMG400024206, PGSC0003DMG400003419, PGSC0003DMG400020880, PGSC0003DMG400038772, PGSC0003DMG400023164, PGSC0003DMG400046334

Regulon: PGSC0003DMG400028779 targets
